# Amino acid metabolism > biosynthesis > pyruvate family > pyruvate-derived amino acids > ketol-acid reductoisomerase

Organism: Oryza brachyantha
Source: MapMan bin assignment (PLAZA 5.0)

Genes assigned to this bin (2):
- LOC102709503 (ketol-acid reductoisomerase, chloroplastic-like)
- OB05G34140

Identifier: 4.1.3.2.2
Parent bin: Amino acid metabolism > biosynthesis > pyruvate family > pyruvate-derived amino acids
